Pyrimidine metabolism - Sporisorium graminicola
KEGG pathway sgra00240
Organism: Sporisorium graminicola (Eukaryotes > Fungi > Basidiomycetes > Ustilaginomycetes)
The steps and any description are KEGG's general ones. This genome's genes are matched to them by orthology.
Class: Metabolism > Nucleotide metabolism

[Pyrimidine ribonucleotide biosynthesis, UMP => UDP/UTP,CDP/CTP (module M00052, complete in this genome)]
Step 1: UMP <=> UDP. ATP + UMP <=> ADP + UDP (R00158, EC 2.7.4.14). Catalysed by UMP-CMP kinase: EX895_001647.
Step 2: UDP <=> UTP. ATP + UDP <=> ADP + UTP (R00156, EC 2.7.4.6). Catalysed by nucleoside-diphosphate kinase: EX895_001423, EX895_005431, EX895_005619.
Step 3: UTP => CTP. ATP + UTP + Ammonia <=> ADP + Orthophosphate + CTP (R00571, EC 6.3.4.2). Catalysed by CTP synthase: EX895_001006. Alternatively: ATP + UTP + L-Glutamine + H2O <=> ADP + Orthophosphate + CTP + L-Glutamate (R00573, EC 6.3.4.2). Catalysed by CTP synthase: EX895_001006.
Step 4: CTP <=> CDP. ATP + CDP <=> ADP + CTP (R00570, EC 2.7.4.6). Catalysed by nucleoside-diphosphate kinase: EX895_001423, EX895_005431, EX895_005619.

[Deoxyribonucleotide biosynthesis, ADP/GDP/CDP/UDP => dATP/dGTP/dCTP/dUTP (module M00053, complete in this genome)]
Step 1: ADP => dADP. dADP + Thioredoxin disulfide + H2O <=> Thioredoxin + ADP (R02017, EC 1.17.4.1). Catalysed by ribonucleoside-diphosphate reductase subunit M1: EX895_002277; ribonucleoside-diphosphate reductase subunit M2: EX895_004131.
Step 2: dADP => dATP. ATP + dADP <=> ADP + dATP (R01137, EC 2.7.4.6). Catalysed by nucleoside-diphosphate kinase: EX895_001423, EX895_005431, EX895_005619.
Step 3: New starting compound: GDP => dGDP. dGDP + Thioredoxin disulfide + H2O <=> GDP + Thioredoxin (R02019, EC 1.17.4.1). Catalysed by ribonucleoside-diphosphate reductase subunit M1: EX895_002277; ribonucleoside-diphosphate reductase subunit M2: EX895_004131.
Step 4: dGDP => dGTP. ATP + dGDP <=> ADP + dGTP (R01857, EC 2.7.4.6). Catalysed by nucleoside-diphosphate kinase: EX895_001423, EX895_005431, EX895_005619.
Step 5: New starting compound: CDP => dCDP. dCDP + Thioredoxin disulfide + H2O <=> Thioredoxin + CDP (R02024, EC 1.17.4.1). Catalysed by ribonucleoside-diphosphate reductase subunit M1: EX895_002277; ribonucleoside-diphosphate reductase subunit M2: EX895_004131.
Step 6: dCDP <=> dCTP. ATP + dCDP <=> ADP + dCTP (R02326, EC 2.7.4.6). Catalysed by nucleoside-diphosphate kinase: EX895_001423, EX895_005431, EX895_005619.
Step 7: New starting compound: UDP => dUDP. dUDP + Thioredoxin disulfide + H2O <=> Thioredoxin + UDP (R02018, EC 1.17.4.1). Catalysed by ribonucleoside-diphosphate reductase subunit M1: EX895_002277; ribonucleoside-diphosphate reductase subunit M2: EX895_004131.
Step 8: dUDP <=> dUTP. ATP + dUDP <=> ADP + dUTP (R02331, EC 2.7.4.6). Catalysed by nucleoside-diphosphate kinase: EX895_001423, EX895_005431, EX895_005619.

[De novo pyrimidine biosynthesis, glutamine (+ PRPP) => UMP (module M00051, partly present)]
Step 1: L-Glutamine => Carbamoyl phosphate. 2 ATP + L-Glutamine + HCO3- + H2O <=> 2 ADP + Orthophosphate + L-Glutamate + Carbamoyl phosphate (R00575, EC 6.3.5.5). Catalysed by carbamoyl-phosphate synthase large subunit: EX895_003711; carbamoyl-phosphate synthase small subunit: EX895_004661; carbamoyl-phosphate synthase / aspartate carbamoyltransferase: EX895_006517.
Step 2: Carbamoyl phosphate => N-Carbamoyl-L-aspartate. Carbamoyl phosphate + L-Aspartate <=> Orthophosphate + N-Carbamoyl-L-aspartate (R01397, EC 2.1.3.2). Catalysed by carbamoyl-phosphate synthase / aspartate carbamoyltransferase: EX895_006517.
Step 3: N-Carbamoyl-L-aspartate <=> (S)-Dihydroorotate. (S)-Dihydroorotate + H2O <=> N-Carbamoyl-L-aspartate (R01993, EC 3.5.2.3). Catalysed by dihydroorotase: EX895_004319.
Step 4: (S)-Dihydroorotate <=> Orotate. (S)-Dihydroorotate + Quinone <=> Orotate + Hydroquinone (R01868, EC 1.3.5.2). Catalysed by dihydroorotate dehydrogenase: EX895_005875.
Step 5: Orotate + 5-Phospho-alpha-D-ribose 1-diphosphate <=> Orotidine 5'-phosphate. Reaction R01870. No gene is listed for this step.
Step 6: Orotidine 5'-phosphate => UMP. Orotidine 5'-phosphate <=> UMP + CO2 (R00965, EC 4.1.1.23). Catalysed by orotidine-5'-phosphate decarboxylase: EX895_001665.

[Pyrimidine deoxyribonucleotide biosynthesis, UDP => dTTP (module M00938, partly present)]
Step 1: UDP => dUDP. Reaction R02018 (EX895_002277, EX895_004131), as in step 7 of module M00053.
Step 2: dUDP <=> dUTP. Reaction R02331 (EX895_001423, EX895_005431, EX895_005619), as in step 8 of module M00053.
Step 3: dUTP => dUMP. dUTP + H2O <=> dUMP + Diphosphate (R02100, EC 3.6.1.23). Catalysed by dUTP diphosphatase: EX895_001772.
Step 4: dUMP => dTMP. dUMP + 5,10-Methylenetetrahydrofolate <=> Dihydrofolate + dTMP (R02101, EC 2.1.1.45). Catalysed by thymidylate synthase: EX895_004845.
Step 5: dTMP => dTDP. Reaction R02094. No gene is listed for this step.
Step 6: dTDP <=> dTTP. ATP + dTDP <=> ADP + dTTP (R02093, EC 2.7.4.6). Catalysed by nucleoside-diphosphate kinase: EX895_001423, EX895_005431, EX895_005619.

[Further reactions]
- 3-Oxopropanoate => 3-Hydroxypropanoate. 3-Hydroxypropanoate + NADP+ <=> 3-Oxopropanoate + NADPH + H+ (R09289, EC 1.1.1.-). Catalysed by 3-hydroxy acid dehydrogenase / malonic semialdehyde reductase: EX895_006573.
- Uracil => UMP. UMP + Diphosphate <=> Uracil + 5-Phospho-alpha-D-ribose 1-diphosphate (R00966, EC 2.4.2.9). Catalysed by uracil phosphoribosyltransferase: EX895_000113, EX895_001323.
- UMP => Uridine. UMP + H2O <=> Uridine + Orthophosphate (R00963, EC 3.1.3.5). Catalysed by 5'-nucleotidase: EX895_004288; 5'/3'-nucleotidase: EX895_003479.
- Uracil <=> Pseudouridine 5'-phosphate. Uracil + D-Ribose 5-phosphate <=> Pseudouridine 5'-phosphate + H2O (R01055, EC 4.2.1.70). Catalysed by pseudouridylate synthase / pseudouridine kinase: EX895_000010.
- Uridine => Uracil. Uridine + H2O <=> Uracil + D-Ribose (R01080, EC 3.2.2.3). Catalysed by uridine nucleosidase: EX895_006230.
- Uridine <=> Uracil. Uridine + Orthophosphate <=> Uracil + alpha-D-Ribose 1-phosphate (R01876, EC 2.4.2.3). Catalysed by uridine phosphorylase: EX895_006476.
- UDP => UMP. UDP + H2O <=> UMP + Orthophosphate (R00155, EC 3.6.1.5). Catalysed by Golgi apyrase: EX895_006213.
- dUMP => Deoxyuridine. dUMP + H2O <=> Deoxyuridine + Orthophosphate (R02102, EC 3.1.3.5). Catalysed by 5'-nucleotidase: EX895_004288; 5'/3'-nucleotidase: EX895_003479.
- Deoxyuridine <=> Uracil. Deoxyuridine + Orthophosphate <=> Uracil + 2-Deoxy-D-ribose 1-phosphate (R02484, EC 2.4.2.3). Catalysed by uridine phosphorylase: EX895_006476.
- dTMP => Thymidine. dTMP + H2O <=> Thymidine + Orthophosphate (R01569, EC 3.1.3.5). Catalysed by 5'-nucleotidase: EX895_004288; 5'/3'-nucleotidase: EX895_003479.
- dTDP => dTMP. dTDP + H2O <=> dTMP + Orthophosphate (R02092, EC 3.6.1.5). Catalysed by Golgi apyrase: EX895_006213.
- dTTP => dTDP. dTTP + H2O <=> dTDP + Orthophosphate (R02095, EC 3.6.1.5). Catalysed by Golgi apyrase: EX895_006213.
- UTP => UDP. UTP + H2O <=> UDP + Orthophosphate (R00159, EC 3.6.1.5). Catalysed by Golgi apyrase: EX895_006213.
- CMP => Cytidine. CMP + H2O <=> Cytidine + Orthophosphate (R00511, EC 3.1.3.5). Catalysed by 5'-nucleotidase: EX895_004288; 5'/3'-nucleotidase: EX895_003479.
- CMP <=> CDP. ATP + CMP <=> ADP + CDP (R00512, EC 2.7.4.14). Catalysed by UMP-CMP kinase: EX895_001647.
- CDP => CMP. CDP + H2O <=> CMP + Orthophosphate (R00514, EC 3.6.1.5). Catalysed by Golgi apyrase: EX895_006213.
- dCMP => dUMP. dCMP + H2O <=> dUMP + Ammonia (R01663, EC 3.5.4.12). Catalysed by dCMP deaminase: EX895_005906.
- dCMP => Deoxycytidine. dCMP + H2O <=> Deoxycytidine + Orthophosphate (R01664, EC 3.1.3.5). Catalysed by 5'-nucleotidase: EX895_004288; 5'/3'-nucleotidase: EX895_003479.
- dCMP <=> dCDP. ATP + dCMP <=> ADP + dCDP (R01665, EC 2.7.4.14). Catalysed by UMP-CMP kinase: EX895_001647.
- 2'-Deoxy-5-hydroxymethylcytidine-5'-diphosphate => 2'-Deoxy-5-hydroxymethylcytidine-5'-triphosphate. 2'-Deoxy-5-hydroxymethylcytidine-5'-diphosphate + ATP <=> 2'-Deoxy-5-hydroxymethylcytidine-5'-triphosphate + ADP (R00139, EC 2.7.4.6). Catalysed by nucleoside-diphosphate kinase: EX895_001423, EX895_005431, EX895_005619.
- Deoxycytidine => Deoxyuridine. Deoxycytidine + H2O <=> Deoxyuridine + Ammonia (R02485, EC 3.5.4.5). Catalysed by cytidine deaminase: EX895_004005.
- Cytidine => Uridine. Cytidine + H2O <=> Uridine + Ammonia (R01878, EC 3.5.4.5). Catalysed by cytidine deaminase: EX895_004005.
- CTP => CDP. CTP + H2O <=> CDP + Orthophosphate (R00569, EC 3.6.1.5). Catalysed by Golgi apyrase: EX895_006213.
- Pseudouridine => Pseudouridine 5'-phosphate. ATP + Pseudouridine <=> ADP + Pseudouridine 5'-phosphate (R03315, EC 2.7.1.83). Catalysed by pseudouridylate synthase / pseudouridine kinase: EX895_000010.
- 3'-UMP => Uridine. 3'-UMP + H2O <=> Uridine + Orthophosphate (R01877, EC 3.1.3.6). Catalysed by 5'/3'-nucleotidase: EX895_003479.
- 3'-CMP => Cytidine. 3'-CMP + H2O <=> Cytidine + Orthophosphate (R02370, EC 3.1.3.6). Catalysed by 5'/3'-nucleotidase: EX895_003479.

[Modules complete in this genome]
- Pyrimidine ribonucleotide biosynthesis, UMP => UDP/UTP,CDP/CTP (M00052)
- Deoxyribonucleotide biosynthesis, ADP/GDP/CDP/UDP => dATP/dGTP/dCTP/dUTP (M00053)
